Adenosylcobalamin biosynthesis in Faucicola osloensis

Class: Cofactor biosynthesis. Proteins placed by automatic annotation (unreviewed entries).

Sub-pathway: adenosylcobalamin from cob(II)yrinate a,c-diamide
Step 2 of 7: corrinoid adenosyltransferase (EC 2.5.1.17). Genes: yvqK (NCTC10465_01309, A0A378QA48)
  2 cob(II)yrinate a,c diamide + reduced [electron-transfer flavoprotein] + 2 ATP = 2 adenosylcob(III)yrinate a,c-diamide + 2 triphosphate + oxidized [electron-transfer flavoprotein] + 3 H(+) [RHEA:11528]
  2 cob(II)alamin + reduced [electron-transfer flavoprotein] + 2 ATP = 2 adenosylcob(III)alamin + 2 triphosphate + oxidized [electron-transfer flavoprotein] + 3 H(+) [RHEA:28671]

Sub-pathway: precorrin-2 from uroporphyrinogen III
Step 1 of 1: uroporphyrinogen-III C-methyltransferase (EC 2.1.1.107); precorrin-2 dehydrogenase (EC 1.3.1.76); sirohydrochlorin ferrochelatase (EC 4.99.1.4). Genes: cysG_1 (NCTC10465_01144, A0A378Q950)
  uroporphyrinogen III + 2 S-adenosyl-L-methionine = precorrin-2 + 2 S-adenosyl-L-homocysteine + H(+) [RHEA:32459]
  precorrin-2 + NAD(+) = sirohydrochlorin + NADH + 2 H(+) [RHEA:15613]
  siroheme + 2 H(+) = sirohydrochlorin + Fe(2+) [RHEA:24360]
